# Glycolysis / Gluconeogenesis - Rhodobacter capsulatus
KEGG pathway rcp00010
Organism: Rhodobacter capsulatus (Prokaryotes > Bacteria > Alphaproteobacteria > Rhodobacter)
The steps and any description are KEGG's general ones. This genome's genes are matched to them by orthology.
Class: Metabolism > Carbohydrate metabolism

[Glycolysis (Embden-Meyerhof pathway), glucose => pyruvate (module M00001, complete in this genome)]
Step 1: alpha-D-Glucose => alpha-D-Glucose 6-phosphate. ATP + alpha-D-Glucose <=> ADP + alpha-D-Glucose 6-phosphate (R01786, EC 2.7.1.2). Catalysed by glucokinase: glk (RCAP_rcc01768).
Step 2: alpha-D-Glucose 6-phosphate <=> D-Fructose 6-phosphate (R13199, EC 5.3.1.9). Catalysed by glucose-6-phosphate isomerase: pgi (RCAP_rcc02406).
Step 3: D-Fructose 6-phosphate => D-Fructose 1,6-bisphosphate. ATP + D-Fructose 6-phosphate <=> ADP + D-Fructose 1,6-bisphosphate (R00756, EC 2.7.1.11). Catalysed by 6-phosphofructokinase 2: pfkB (RCAP_rcc01137).
Step 4: D-Fructose 1,6-bisphosphate <=> Glycerone phosphate + D-Glyceraldehyde 3-phosphate (R01068, EC 4.1.2.13). Catalysed by fructose-bisphosphate aldolase, class I: fda (RCAP_rcc01707); fructose-bisphosphate aldolase, class II: fba (RCAP_rcc01830).
Step 5: Glycerone phosphate <=> D-Glyceraldehyde 3-phosphate. D-Glyceraldehyde 3-phosphate <=> Glycerone phosphate (R01015, EC 5.3.1.1). Catalysed by triosephosphate isomerase (TIM): tpiA (RCAP_rcc01598).
Step 6: D-Glyceraldehyde 3-phosphate <=> 3-Phospho-D-glyceroyl phosphate. D-Glyceraldehyde 3-phosphate + Orthophosphate + NAD+ <=> 3-Phospho-D-glyceroyl phosphate + NADH + H+ (R01061, EC 1.2.1.12). Catalysed by glyceraldehyde 3-phosphate dehydrogenase (phosphorylating): gap1 (RCAP_rcc01831), gap3 (RCAP_rcc02160).
Step 7: 3-Phospho-D-glyceroyl phosphate <=> 3-Phospho-D-glycerate. ATP + 3-Phospho-D-glycerate <=> ADP + 3-Phospho-D-glyceroyl phosphate (R01512, EC 2.7.2.3). Catalysed by phosphoglycerate kinase: pgk (RCAP_rcc01708).
Step 8: 3-Phospho-D-glycerate <=> 2-Phospho-D-glycerate. 2-Phospho-D-glycerate <=> 3-Phospho-D-glycerate (R01518, EC 5.4.2.12). Catalysed by 2,3-bisphosphoglycerate-independent phosphoglycerate mutase: gpmI (RCAP_rcc00077).
Step 9: 2-Phospho-D-glycerate <=> Phosphoenolpyruvate. 2-Phospho-D-glycerate <=> Phosphoenolpyruvate + H2O (R00658, EC 4.2.1.11). Catalysed by enolase 1/2/3: eno (RCAP_rcc01715).
Step 10: Phosphoenolpyruvate => Pyruvate. ATP + Pyruvate <=> ADP + Phosphoenolpyruvate (R00200, EC 2.7.1.40). Catalysed by pyruvate kinase: pykA1 (RCAP_rcc00420), pykA2 (RCAP_rcc03157).

[Gluconeogenesis, oxaloacetate => fructose-6P (module M00003, complete in this genome)]
Step 1: Oxaloacetate => Phosphoenolpyruvate. ATP + Oxaloacetate <=> ADP + Phosphoenolpyruvate + CO2 (R00341, EC 4.1.1.49). Catalysed by phosphoenolpyruvate carboxykinase (ATP): pckA (RCAP_rcc02837).
Step 2: Phosphoenolpyruvate <=> 2-Phospho-D-glycerate. Reaction R00658 (eno), as in step 9 of module M00001.
Step 3: 2-Phospho-D-glycerate <=> 3-Phospho-D-glycerate. Reaction R01518 (gpmI), as in step 8 of module M00001.
Step 4: 3-Phospho-D-glycerate <=> 3-Phospho-D-glyceroyl phosphate. Reaction R01512 (pgk), as in step 7 of module M00001.
Step 5: 3-Phospho-D-glyceroyl phosphate <=> D-Glyceraldehyde 3-phosphate. Reaction R01061 (gap1, gap3), as in step 6 of module M00001.
Step 6: D-Glyceraldehyde 3-phosphate <=> Glycerone phosphate. Reaction R01015 (tpiA), as in step 5 of module M00001.
Step 7: Glycerone phosphate + D-Glyceraldehyde 3-phosphate <=> D-Fructose 1,6-bisphosphate. Reaction R01068 (fda, fba), as in step 4 of module M00001.
Step 8: D-Fructose 1,6-bisphosphate => D-Fructose 6-phosphate. D-Fructose 1,6-bisphosphate + H2O <=> D-Fructose 6-phosphate + Orthophosphate (R00762, EC 3.1.3.11). Catalysed by fructose-1,6-bisphosphatase I: fbp (RCAP_rcc01834); fructose-1,6-bisphosphatase II / sedoheptulose-1,7-bisphosphatase: glpX (RCAP_rcc03062).

[Pyruvate oxidation, pyruvate => acetyl-CoA (module M00307, complete in this genome)]
Step 1: Pyruvate + Thiamin diphosphate => 2-(alpha-Hydroxyethyl)thiamine diphosphate. Pyruvate + Thiamin diphosphate <=> 2-(alpha-Hydroxyethyl)thiamine diphosphate + CO2 (R00014, EC 1.2.4.1). Catalysed by pyruvate dehydrogenase E1 component subunit alpha: pdhA (RCAP_rcc01705); pyruvate dehydrogenase E1 component subunit beta: pdhB (RCAP_rcc01704).
Step 2: 2-(alpha-Hydroxyethyl)thiamine diphosphate + Enzyme N6-(lipoyl)lysine <=> [Dihydrolipoyllysine-residue acetyltransferase] S-acetyldihydrolipoyllysine + Thiamin diphosphate (R03270, EC 1.2.4.1). Catalysed by pyruvate dehydrogenase E1 component subunit alpha: pdhA; pyruvate dehydrogenase E1 component subunit beta: pdhB.
Step 3: [Dihydrolipoyllysine-residue acetyltransferase] S-acetyldihydrolipoyllysine <=> Acetyl-CoA + Enzyme N6-(dihydrolipoyl)lysine. Acetyl-CoA + Enzyme N6-(dihydrolipoyl)lysine <=> CoA + [Dihydrolipoyllysine-residue acetyltransferase] S-acetyldihydrolipoyllysine (R02569, EC 2.3.1.12). Catalysed by pyruvate dehydrogenase E2 component (dihydrolipoyllysine-residue acetyltransferase): pdhC (RCAP_rcc01703).
- Alternative to steps 1-3: Pyruvate => Acetyl-CoA. Pyruvate + CoA + NAD+ <=> Acetyl-CoA + CO2 + NADH + H+ (R00209, EC 1.2.1.104). Catalysed by pyruvate dehydrogenase E1 component subunit alpha: pdhA; pyruvate dehydrogenase E1 component subunit beta: pdhB; dihydrolipoyl dehydrogenase: lpdA1 (RCAP_rcc00726), lpdA2 (RCAP_rcc01556); pyruvate dehydrogenase E2 component (dihydrolipoyllysine-residue acetyltransferase): pdhC. Alternatively: 2 Reduced ferredoxin + Acetyl-CoA + CO2 + 2 H+ <=> 2 Oxidized ferredoxin + Pyruvate + CoA (R01196, EC 1.2.7.1). Catalysed by pyruvate-ferredoxin/flavodoxin oxidoreductase: nifJ (RCAP_rcc01728). Alternatively: Pyruvate + CoA + Oxidized flavodoxin <=> Acetyl-CoA + CO2 + Reduced flavodoxin (R10866, EC 1.2.8.1). Catalysed by pyruvate-ferredoxin/flavodoxin oxidoreductase: nifJ.
Step 4: Enzyme N6-(dihydrolipoyl)lysine <=> Enzyme N6-(lipoyl)lysine. Enzyme N6-(dihydrolipoyl)lysine + NAD+ <=> Enzyme N6-(lipoyl)lysine + NADH + H+ (R07618, EC 1.8.1.4). Catalysed by dihydrolipoyl dehydrogenase: lpdA1, lpdA2.

[Further reactions]
- alpha-D-Glucose <=> beta-D-Glucose (R01602, EC 5.1.3.3). Catalysed by aldose 1-epimerase: galM (RCAP_rcc01132).
- beta-D-Glucose => beta-D-Glucose 6-phosphate. ATP + beta-D-Glucose <=> ADP + beta-D-Glucose 6-phosphate (R01600, EC 2.7.1.2). Catalysed by glucokinase: glk.
- alpha-D-Glucose 6-phosphate <=> beta-D-Glucose 6-phosphate (R02739, EC 5.3.1.9). Catalysed by glucose-6-phosphate isomerase: pgi.
- alpha-D-Glucose 6-phosphate <=> beta-D-Fructose 6-phosphate (R02740, EC 5.3.1.9). Catalysed by glucose-6-phosphate isomerase: pgi.
- Pyruvate <=> Phosphoenolpyruvate. ATP + Pyruvate + Orthophosphate <=> AMP + Phosphoenolpyruvate + Diphosphate (R00206, EC 2.7.9.1). Catalysed by pyruvate, orthophosphate dikinase: ppdK (RCAP_rcc01208).
- Acetate => Acetyl-CoA. ATP + Acetate + CoA <=> AMP + Diphosphate + Acetyl-CoA (R00235, EC 6.2.1.1). Catalysed by acetyl-CoA synthetase: acsA1 (RCAP_rcc02126), acsA2 (RCAP_rcc02620), acsA3 (RCAP_rcc02859).
- Acetaldehyde <=> Acetate. Acetaldehyde + NAD+ + H2O <=> Acetate + NADH + H+ (R00710, EC 1.2.1.3). Catalysed by aldehyde dehydrogenase (NAD+): RCAP_rcc00282, RCAP_rcc00544, aldH1 (RCAP_rcc02015).
- Acetaldehyde <=> Acetate. Acetaldehyde + NADP+ + H2O <=> Acetate + NADPH + H+ (R00711, EC 1.2.1.-). Catalysed by aldehyde dehydrogenase: aldB (RCAP_rcc01620).
- (S)-Lactate <=> Pyruvate. (S)-Lactate + NAD+ <=> Pyruvate + NADH + H+ (R00703, EC 1.1.1.27). Catalysed by L-lactate dehydrogenase: ldh (RCAP_rcc00817).
- Ethanol <=> Acetaldehyde. Ethanol + NAD+ <=> Acetaldehyde + NADH + H+ (R00754, EC 1.1.1.1). Catalysed by S-(hydroxymethyl)glutathione dehydrogenase / alcohol dehydrogenase: adhC (RCAP_rcc00869).
- D-Glucose 1-phosphate <=> alpha-D-Glucose 6-phosphate (R00959, EC 5.4.2.2). Catalysed by phosphoglucomutase: pgm (RCAP_rcc01837).
- Ethanol <=> Acetaldehyde. Ethanol + 2 Ferricytochrome c <=> 2 Ferrocytochrome c + Acetaldehyde + 2 H+ (R05198, EC 1.1.2.8). Catalysed by alcohol dehydrogenase (cytochrome c): exaA1 (RCAP_rcc01396), exaA2 (RCAP_rcc01657).

[Modules complete in this genome]
- Glycolysis, core module involving three-carbon compounds (M00002)
- Gluconeogenesis, oxaloacetate => fructose-6P (M00003)
- Glycolysis (Embden-Meyerhof pathway), glucose => pyruvate (M00001)
- Pyruvate oxidation, pyruvate => acetyl-CoA (M00307)
